Pathway: Biotin metabolism - Bacteroides mucinivorans CG01
KEGG pathway bmuc00780
Organism: Bacteroides mucinivorans CG01
The steps and any description are KEGG's general ones. This genome's genes are matched to them by orthology.
Only part of this genome's gene assignments is listed here.
Class: Metabolism > Metabolism of cofactors and vitamins

[Reactions]
- Malonyl-[acp] methyl ester => 3-Ketoglutaryl-[acp] methyl ester. Malonyl-[acp] methyl ester + Malonyl-[acyl-carrier protein] <=> 3-Ketoglutaryl-[acp] methyl ester + CO2 + Acyl-carrier protein (R10115, EC 2.3.1.179). Catalysed by 3-oxoacyl-[acyl-carrier-protein] synthase II: fabF (VCM39_21185).
- Glutaryl-[acp] methyl ester => 3-Ketopimeloyl-[acp] methyl ester. Glutaryl-[acp] methyl ester + Malonyl-[acyl-carrier protein] <=> 3-Ketopimeloyl-[acp] methyl ester + CO2 + Acyl-carrier protein (R10119, EC 2.3.1.179). Catalysed by 3-oxoacyl-[acyl-carrier-protein] synthase II: fabF.
- 7,8-Diaminononanoate => Dethiobiotin. ATP + 7,8-Diaminononanoate + CO2 <=> ADP + Orthophosphate + Dethiobiotin (R03182, EC 6.3.3.3). Catalysed by dethiobiotin synthetase: bioD (VCM39_07240).
- 8-Amino-7-(carboxyamino)nonanoate => Dethiobiotin. 8-Amino-7-(carboxyamino)nonanoate + ATP <=> Dethiobiotin + ADP + Orthophosphate (R12934, EC 6.3.3.3). Catalysed by dethiobiotin synthetase: bioD.
